Thiamine diphosphate biosynthesis in Morganella psychrotolerans

Class: Cofactor biosynthesis. Proteins placed by automatic annotation (unreviewed entries).

Sub-pathway: thiamine phosphate from 4-amino-2-methyl-5-diphosphomethylpyrimidine and 4-methyl-5-(2-phosphoethyl)-thiazole
Step 1 of 1: thiamine phosphate synthase (EC 2.5.1.3). Genes: thiE (AYY18_18625, A0A1B8HLH6)
  4-methyl-5-(2-phosphooxyethyl)-thiazole + 4-amino-2-methyl-5-(diphosphooxymethyl)pyrimidine + H(+) = thiamine phosphate + diphosphate [RHEA:22328]
  2-(2-carboxy-4-methylthiazol-5-yl)ethyl phosphate + 4-amino-2-methyl-5-(diphosphooxymethyl)pyrimidine + 2 H(+) = thiamine phosphate + CO2 + diphosphate [RHEA:47848]
  2-[(2R,5Z)-2-carboxy-4-methylthiazol-5(2H)-ylidene]ethyl phosphate + 4-amino-2-methyl-5-(diphosphooxymethyl)pyrimidine + 2 H(+) = thiamine phosphate + CO2 + diphosphate [RHEA:47844]

Sub-pathway: thiamine phosphate from thiamine
Step 1 of 1: thiamine kinase (EC 2.7.1.89). Genes: thiK (AYY18_05440, A0A1B8HF29)
  thiamine + ATP = thiamine phosphate + ADP + H(+) [RHEA:12012]

Sub-pathway: thiamine diphosphate from thiamine phosphate
Step 1 of 1: thiamine-phosphate kinase (EC 2.7.4.16). Genes: thiL (AYY18_14090, A0A1B8HTI0)
  thiamine phosphate + ATP = thiamine diphosphate + ADP [RHEA:15913]

Not placed at a step:
Member: tRNA uracil 4-sulfurtransferase (EC 2.8.1.4). Genes: thiI (AYY18_14070, A0A1B8HTN5)
  [ThiI sulfur-carrier protein]-S-sulfanyl-L-cysteine + a uridine in tRNA + 2 reduced [2Fe-2S]-[ferredoxin] + ATP + H(+) = [ThiI sulfur-carrier protein]-L-cysteine + a 4-thiouridine in tRNA + 2 oxidized [2Fe-2S]-[ferredoxin] + AMP + diphosphate [RHEA:24176]
  [ThiS sulfur-carrier protein]-C-terminal Gly-Gly-AMP + S-sulfanyl-L-cysteinyl-[cysteine desulfurase] + AH2 = [ThiS sulfur-carrier protein]-C-terminal-Gly-aminoethanethioate + L-cysteinyl-[cysteine desulfurase] + A + AMP + 2 H(+) [RHEA:43340]
Member: phosphomethylpyrimidine synthase (EC 4.1.99.17). Genes: thiC (AYY18_18630, A0A1B8HLY3)
  5-amino-1-(5-phospho-beta-D-ribosyl)imidazole + S-adenosyl-L-methionine = 4-amino-2-methyl-5-(phosphooxymethyl)pyrimidine + CO + 5'-deoxyadenosine + formate + L-methionine + 3 H(+) [RHEA:24840]
Member: thiazole synthase (EC 2.8.1.10). Genes: thiG (AYY18_18610, A0A1B8HLK7)
  [ThiS sulfur-carrier protein]-C-terminal-Gly-aminoethanethioate + 2-iminoacetate + 1-deoxy-D-xylulose 5-phosphate = [ThiS sulfur-carrier protein]-C-terminal Gly-Gly + 2-[(2R,5Z)-2-carboxy-4-methylthiazol-5(2H)-ylidene]ethyl phosphate + 2 H2O + H(+) [RHEA:26297]
Other members. Genes: AYY18_01460 (A0A1B8HUK5)
